AGORA2 Proteus vulgaris NCTC10376: Arginine and proline metabolism
Organism: Proteus vulgaris NCTC10376
21 reactions and 27 genes.
Reactions are grouped by the subsystem they have in other AGORA2 strains.

- 5-Deoxyadenosine + Water → 5-deoxyribose + Adenine in the cytoplasm. 5-deoxyadenosine nuclosidase, no gene assigned.
- N-acetyl-L-glutamate(2-) + ATP → N-acetyl-L-gamma-glutamyl phosphate(3-) + ADP in the cytoplasm. acetylglutamate kinase (EC 2.7.2.8), encoded by Proteus_vulgaris_NCTC10376__.RAST.CDS.2006. MetaNetX MNXR382.
- N(2)-acetyl-L-ornithine + 2-Oxoglutarate ⇌ 2-acetamido-5-oxopentanoate + L-glutamate in the cytoplasm. acetylornithine transaminase (EC 2.6.1.11), encoded by Proteus_vulgaris_NCTC10376__.RAST.CDS.2440. MetaNetX MNXR30610.
- ATP + L-glutamate → ADP + L-Glutamate 5-phosphate in the cytoplasm. glutamate 5-kinase (EC 2.7.2.11), encoded by Proteus_vulgaris_NCTC10376__.RAST.CDS.1140. MetaNetX MNXR32778.
- L-Glutamate 5-phosphate + proton + Nicotinamide adenine dinucleotide phosphate - reduced ⇌ L-Glutamate 5-semialdehyde + Nicotinamide adenine dinucleotide phosphate + hydrogenphosphate in the cytoplasm. Glutamate-5-semialdehyde dehydrogenase, reversible (EC 1.2.1.41), encoded by Proteus_vulgaris_NCTC10376__.RAST.CDS.1139. MetaNetX MNXR2454.
- Allophanate + Water + 3 proton → 2 Carbon dioxide + 2 Ammonium in the cytoplasm. allophanate hydrolase (EC 3.5.1.54), encoded by Proteus_vulgaris_NCTC10376__.RAST.CDS.1693 and Proteus_vulgaris_NCTC10376__.RAST.CDS.1693. MetaNetX MNXR81667.
- L-arginine + proton → agmatinium(2+) + Carbon dioxide in the cytoplasm. arginine decarboxylase (EC 4.1.1.19), encoded by Proteus_vulgaris_NCTC10376__.RAST.CDS.3091. MetaNetX MNXR778.
- agmatinium(2+) + Water → Putrescine + Urea in the cytoplasm. agmatinase (EC 3.5.3.11), encoded by Proteus_vulgaris_NCTC10376__.RAST.CDS.3092. MetaNetX MNXR558.
- Water + 2 proton + Urea → Carbon dioxide + 2 Ammonium in the cytoplasm. urease (EC 3.5.1.5), encoded by (Proteus_vulgaris_NCTC10376__.RAST.CDS.1554 and Proteus_vulgaris_NCTC10376__.RAST.CDS.1553 and Proteus_vulgaris_NCTC10376__.RAST.CDS.1552) or (Proteus_vulgaris_NCTC10376__.RAST.CDS.1551 and Proteus_vulgaris_NCTC10376__.RAST.CDS.1549 and Proteus_vulgaris_NCTC10376__.RAST.CDS.1555 and Proteus_vulgaris_NCTC10376__.RAST.CDS.1550). MetaNetX MNXR84402.
- ATP + Carbon dioxide + Ammonium → ADP + Carbamoyl phosphate + 2 proton in the cytoplasm. Carbamate kinase, encoded by Proteus_vulgaris_NCTC10376__.RAST.CDS.2967 or Proteus_vulgaris_NCTC10376__.RAST.CDS.1732 or Proteus_vulgaris_NCTC10376__.RAST.CDS.1624.
- 2-Oxoglutarate + erythro-4-hydroxy-L-glutamate(1-) → 4-hydroxy-2-oxoglutarate(2-) + L-glutamate in the cytoplasm. L-Erythro-4-Hydroxyglutamate:2-Oxoglutarate Aminotransferase (EC 2.6.1.1), encoded by Proteus_vulgaris_NCTC10376__.RAST.CDS.2141 or Proteus_vulgaris_NCTC10376__.RAST.CDS.4145 or Proteus_vulgaris_NCTC10376__.RAST.CDS.846. MetaNetX MNXR33771.
- 4-hydroxy-2-oxoglutarate(2-) ⇌ glyoxylate + Pyruvate in the cytoplasm. 2-dehydro-3-deoxy-phosphogluconate aldolase (EC 4.1.2.14), encoded by (Proteus_vulgaris_NCTC10376__.RAST.CDS.3041 or Proteus_vulgaris_NCTC10376__.RAST.CDS.2503) and (Proteus_vulgaris_NCTC10376__.RAST.CDS.3041 or Proteus_vulgaris_NCTC10376__.RAST.CDS.2503). MetaNetX MNXR1487.
- 5-Methylthioadenosine + Water → 5-Methylthio-D-ribose + Adenine in the cytoplasm. methylthioadenosine nucleosidase (EC 3.2.2.16), encoded by Proteus_vulgaris_NCTC10376__.RAST.CDS.1288 and Proteus_vulgaris_NCTC10376__.RAST.CDS.1288. MetaNetX MNXR3638.
- Nicotinamide adenine dinucleotide phosphate + L-proline ⇌ 1-Pyrroline-5-carboxylate + 2 proton + Nicotinamide adenine dinucleotide phosphate - reduced in the cytoplasm. L-ProlineNADP+ 5-oxidoreductase (EC 1.5.1.2), encoded by Proteus_vulgaris_NCTC10376__.RAST.CDS.1173. MetaNetX MNXR7299.
- Nicotinamide adenine dinucleotide + L-proline → 1-Pyrroline-5-carboxylate + 2 proton + Nicotinamide adenine dinucleotide - reduced in the cytoplasm. L-ProlineNAD+ 5-Oxidoreductase (EC 1.5.1.2, 1.5.99.8), encoded by Proteus_vulgaris_NCTC10376__.RAST.CDS.1173. Rhea 14108; KEGG R01248; MetaNetX MNXR102303.
- Flavin adenine dinucleotide oxidized + L-proline → 1-Pyrroline-5-carboxylate + Flavin adenine dinucleotide reduced + proton in the cytoplasm. Proline Dehydrogenase (EC 1.5.-.-, 1.5.99.8), encoded by Proteus_vulgaris_NCTC10376__.RAST.CDS.3616. KEGG R10507; MetaNetX MNXR103187.
- trans-4-hydroxy-L-proline + Flavin adenine dinucleotide oxidized ⇌ L-1-Pyrroline-3-hydroxy-5-carboxylate + Flavin adenine dinucleotide reduced + proton in the cytoplasm. Proline dehydrogenase (trans-4-Hydroxy-L-proline) (EC 1.5.99.8), encoded by Proteus_vulgaris_NCTC10376__.RAST.CDS.3616. MetaNetX MNXR85051.
- Glutathionylspermidine + Water → Reduced glutathione + Spermidine in the cytoplasm. Glutathionylspermidine amidase (EC 3.5.1.78), encoded by Proteus_vulgaris_NCTC10376__.RAST.CDS.1327. MetaNetX MNXR2822.
- ATP + Reduced glutathione + Spermidine → ADP + Glutathionylspermidine + proton + hydrogenphosphate in the cytoplasm. Glutathionylspermidine synthetase (EC 6.3.1.8), encoded by Proteus_vulgaris_NCTC10376__.RAST.CDS.1327. MetaNetX MNXR2823.
- Acetyl-CoA + Spermidine → N(1)-acetylspermidinium(2+) + Coenzyme A + proton in the cytoplasm. Spermidine acetyltransferase (EC 2.3.1.57), encoded by Proteus_vulgaris_NCTC10376__.RAST.CDS.3699. MetaNetX MNXR104491.
- Acetyl-CoA + Spermidine → Coenzyme A + proton + N(8)-acetylspermidinium(2+) in the cytoplasm. Spermidine acetyltransferase (N8) (EC 2.3.1.57, 2.6.1.29), encoded by Proteus_vulgaris_NCTC10376__.RAST.CDS.3699. MetaNetX MNXR104492.